One subsystem of phaeogem Laminaria digitata MALE, a genome-scale metabolic model of Laminaria digitata: 23 reactions and 154 genes.

- a 3-oxotetradecanoyl-[acp] + NADPH + H+ → a (3R)-3-hydroxytetradecanoyl-[acp] + NADP+ in the cytosol. 3-oxo-meristoyl-[acyl-carrier protein] reductase, encoded by (L_digitata_M_contig5300_1_1) or (L_digitata_M_contig1477_4_2) or (L_digitata_M_contig8234_1_1) or (L_digitata_M_contig17050_1_1) or (L_digitata_M_contig112905_2_1) or (L_digitata_M_contig8344_2_3) or (L_digitata_M_contig112905_2_1 and L_digitata_M_contig137506_2_1 and L_digitata_M_contig142025_1_1 and L_digitata_M_contig112263_1_1) or (L_digitata_M_contig11964_1_1 and L_digitata_M_contig8234_1_1 and L_digitata_M_contig48743_1_1 and L_digitata_M_contig5576_7_2) or (L_digitata_M_contig18250_1_1) or (L_digitata_M_contig52614_2_1 and L_digitata_M_contig130892_1_1 and L_digitata_M_contig99255_1_1) or (L_digitata_M_contig68899_1_1) or (L_digitata_M_contig104978_1_1) or (L_digitata_M_contig55436_1_1 and L_digitata_M_contig151535_1_1 and L_digitata_M_contig112905_2_1 and L_digitata_M_contig142025_1_1 and L_digitata_M_contig112263_1_1 and L_digitata_M_contig137506_2_1) or (L_digitata_M_contig58805_1_1 and L_digitata_M_contig105704_1_1 and L_digitata_M_contig130116_1_1 and L_digitata_M_contig83183_2_1 and L_digitata_M_contig137526_1_1 and L_digitata_M_contig78811_1_1 and L_digitata_M_contig62590_2_1) or (L_digitata_M_contig116703_1_1) or (L_digitata_M_contig149445_1_1) or (L_digitata_M_contig2715_2_2) or (L_digitata_M_contig96803_1_1) or (L_digitata_M_contig23762_1_1) or (L_digitata_M_contig133631_1_1) or (L_digitata_M_contig67900_1_1) or (L_digitata_M_contig72879_2_1) or (L_digitata_M_contig118916_2_1) or (L_digitata_M_contig134895_1_1) or (L_digitata_M_contig126353_1_1) or (L_digitata_M_contig106181_1_1) or (L_digitata_M_contig100295_1_1) or (L_digitata_M_contig140139_1_1) or (L_digitata_M_contig119915_1_1) or (L_digitata_M_contig150739_1_1) or (L_digitata_M_contig127789_1_1) or (L_digitata_M_contig80737_1_1).
- a (3R)-3-hydroxytetradecanoyl-[acp] → a (2E)-tetradec-2-enoyl-[acp] + H2O in the cytosol. (3R)-3-Hydroxypalmitoyl-[acyl-carrier-protein] hydro-lyase, encoded by (L_digitata_M_contig104060_1_1 and L_digitata_M_contig33375_1_1) or (L_digitata_M_contig16517_1_1) or (L_digitata_M_contig155576_1_1) or (L_digitata_M_contig58006_4_1).
- a (2E)-tetradec-2-enoyl-[acp] + NADH + H+ → a myristoyl-[acp] + NAD+ in the cytosol. trans tetradec-2-enoyl-[acp] reductase, encoded by (L_digitata_M_contig18291_5_1 and L_digitata_M_contig16659_1_1) or (L_digitata_M_contig92581_1_1) or (L_digitata_M_contig64974_1_1 and L_digitata_M_contig18291_5_1 and L_digitata_M_contig16659_1_1) or (L_digitata_M_contig141296_1_1) or (L_digitata_M_contig142951_1_1) or (L_digitata_M_contig142590_2_1 and L_digitata_M_contig99199_1_1) or (L_digitata_M_contig78811_2_1 and L_digitata_M_contig65804_2_1 and L_digitata_M_contig92581_1_1) or (L_digitata_M_contig64974_1_1) or (L_digitata_M_contig150078_1_1 and L_digitata_M_contig142590_2_1 and L_digitata_M_contig142951_1_1 and L_digitata_M_contig142635_1_1 and L_digitata_M_contig99199_1_1) or (L_digitata_M_contig78811_2_1 and L_digitata_M_contig65804_2_1) or (L_digitata_M_contig154023_1_1) or (L_digitata_M_contig141331_1_1) or (L_digitata_M_contig87386_1_1).
- a myristoyl-[acp] + a malonyl-[acp] + H+ → a 3-oxohexadecanoyl-[acp] + CO2 + a soluble [acyl-carrier protein] in the cytosol. 3-oxo-palmitoyl-[acyl-carrier protein] synthase, encoded by (L_digitata_M_contig65925_1_1) or (L_digitata_M_contig144518_1_1 and L_digitata_M_contig29415_1_1) or (L_digitata_M_contig8604_1_3 and L_digitata_M_contig75952_1_1) or (L_digitata_M_contig82101_1_1) or (L_digitata_M_contig75952_1_1) or (L_digitata_M_contig138808_1_1 and L_digitata_M_contig151548_1_1 and L_digitata_M_contig127287_1_1) or (L_digitata_M_contig53754_2_1) or (L_digitata_M_contig82101_1_1 and L_digitata_M_contig53754_2_1) or (L_digitata_M_contig127287_1_1) or (L_digitata_M_contig116297_1_1) or (L_digitata_M_contig88324_1_1) or (L_digitata_M_contig109568_1_1) or (L_digitata_M_contig41841_3_1).
- a 3-oxohexadecanoyl-[acp] + NADPH + H+ → a (3R)-3-hydroxyhexadecanoyl-[acp] + NADP+ in the cytosol. 3-oxo-palmitoyl-[acyl-carrier protein] reductase, encoded by (L_digitata_M_contig52614_2_1 and L_digitata_M_contig130892_1_1 and L_digitata_M_contig99255_1_1) or (L_digitata_M_contig68899_1_1) or (L_digitata_M_contig104978_1_1) or (L_digitata_M_contig55436_1_1 and L_digitata_M_contig151535_1_1 and L_digitata_M_contig112905_2_1 and L_digitata_M_contig142025_1_1 and L_digitata_M_contig112263_1_1 and L_digitata_M_contig137506_2_1) or (L_digitata_M_contig58805_1_1 and L_digitata_M_contig105704_1_1 and L_digitata_M_contig130116_1_1 and L_digitata_M_contig83183_2_1 and L_digitata_M_contig137526_1_1 and L_digitata_M_contig78811_1_1 and L_digitata_M_contig62590_2_1) or (L_digitata_M_contig116703_1_1) or (L_digitata_M_contig1477_4_2) or (L_digitata_M_contig149445_1_1) or (L_digitata_M_contig17050_1_1) or (L_digitata_M_contig8234_1_1) or (L_digitata_M_contig5300_1_1) or (L_digitata_M_contig96803_1_1) or (L_digitata_M_contig18250_1_1) or (L_digitata_M_contig112905_2_1 and L_digitata_M_contig137506_2_1 and L_digitata_M_contig142025_1_1 and L_digitata_M_contig112263_1_1) or (L_digitata_M_contig112905_2_1) or (L_digitata_M_contig11964_1_1 and L_digitata_M_contig8234_1_1 and L_digitata_M_contig48743_1_1 and L_digitata_M_contig5576_7_2) or (L_digitata_M_contig23762_1_1) or (L_digitata_M_contig133631_1_1) or (L_digitata_M_contig67900_1_1) or (L_digitata_M_contig72879_2_1) or (L_digitata_M_contig134895_1_1) or (L_digitata_M_contig126353_1_1) or (L_digitata_M_contig118916_2_1) or (L_digitata_M_contig106181_1_1) or (L_digitata_M_contig100295_1_1) or (L_digitata_M_contig140139_1_1) or (L_digitata_M_contig119915_1_1) or (L_digitata_M_contig150739_1_1) or (L_digitata_M_contig127789_1_1) or (L_digitata_M_contig80737_1_1).
- a (3R)-3-hydroxyhexadecanoyl-[acp] → H2O + a (2E)-hexadec-2-enoyl-[acp] in the cytosol. (3R)-3-hydroxypalmitoyl-[acyl-carrier protein] hydro-lyase (hexadec-2-enoyl-[acyl-carrier protein]-forming), encoded by (L_digitata_M_contig16517_1_1) or (L_digitata_M_contig155576_1_1) or (L_digitata_M_contig104060_1_1 and L_digitata_M_contig33375_1_1) or (L_digitata_M_contig58006_4_1).
- a (2E)-hexadec-2-enoyl-[acp] + NADH + H+ → a palmitoyl-[acp] + NAD+ in the cytosol. trans hexadecenoyl-[acp] reductase, encoded by (L_digitata_M_contig92581_1_1) or (L_digitata_M_contig18291_5_1 and L_digitata_M_contig16659_1_1) or (L_digitata_M_contig64974_1_1 and L_digitata_M_contig18291_5_1 and L_digitata_M_contig16659_1_1) or (L_digitata_M_contig141296_1_1) or (L_digitata_M_contig142951_1_1) or (L_digitata_M_contig150078_1_1 and L_digitata_M_contig142590_2_1 and L_digitata_M_contig142951_1_1 and L_digitata_M_contig142635_1_1 and L_digitata_M_contig99199_1_1) or (L_digitata_M_contig64974_1_1) or (L_digitata_M_contig78811_2_1 and L_digitata_M_contig65804_2_1) or (L_digitata_M_contig142590_2_1 and L_digitata_M_contig99199_1_1) or (L_digitata_M_contig78811_2_1 and L_digitata_M_contig65804_2_1 and L_digitata_M_contig92581_1_1) or (L_digitata_M_contig154023_1_1) or (L_digitata_M_contig141331_1_1) or (L_digitata_M_contig87386_1_1).
- a palmitoyl-[acp] + a malonyl-[acp] + H+ → a 3-oxooctadecanoyl-[acp] + CO2 + a soluble [acyl-carrier protein] in the cytosol. 3-oxo-stearoyl-[acyl-carrier protein] synthase, encoded by (L_digitata_M_contig8604_1_3 and L_digitata_M_contig75952_1_1) or (L_digitata_M_contig75952_1_1) or (L_digitata_M_contig127287_1_1) or (L_digitata_M_contig144518_1_1) or (L_digitata_M_contig116297_1_1).
- H+ + a 3-oxooctadecanoyl-[acp] + NADPH → a (3R)-3-hydroxyoctadecanoyl-[acp] + NADP+ in the cytosol. 3-oxo-stearoyl-[acyl-carrier protein] reductase, encoded by (L_digitata_M_contig11964_1_1 and L_digitata_M_contig8234_1_1 and L_digitata_M_contig48743_1_1 and L_digitata_M_contig5576_7_2) or (L_digitata_M_contig1477_4_2) or (L_digitata_M_contig17050_1_1) or (L_digitata_M_contig5300_1_1) or (L_digitata_M_contig8234_1_1) or (L_digitata_M_contig18250_1_1) or (L_digitata_M_contig112905_2_1 and L_digitata_M_contig137506_2_1 and L_digitata_M_contig142025_1_1 and L_digitata_M_contig112263_1_1) or (L_digitata_M_contig96803_1_1) or (L_digitata_M_contig52614_2_1 and L_digitata_M_contig130892_1_1 and L_digitata_M_contig99255_1_1) or (L_digitata_M_contig68899_1_1) or (L_digitata_M_contig104978_1_1) or (L_digitata_M_contig55436_1_1 and L_digitata_M_contig151535_1_1 and L_digitata_M_contig112905_2_1 and L_digitata_M_contig142025_1_1 and L_digitata_M_contig112263_1_1 and L_digitata_M_contig137506_2_1) or (L_digitata_M_contig58805_1_1 and L_digitata_M_contig105704_1_1 and L_digitata_M_contig130116_1_1 and L_digitata_M_contig83183_2_1 and L_digitata_M_contig137526_1_1 and L_digitata_M_contig78811_1_1 and L_digitata_M_contig62590_2_1) or (L_digitata_M_contig116703_1_1) or (L_digitata_M_contig149445_1_1) or (L_digitata_M_contig112905_2_1) or (L_digitata_M_contig23762_1_1) or (L_digitata_M_contig133631_1_1) or (L_digitata_M_contig67900_1_1) or (L_digitata_M_contig72879_2_1) or (L_digitata_M_contig118916_2_1) or (L_digitata_M_contig134895_1_1) or (L_digitata_M_contig126353_1_1) or (L_digitata_M_contig106181_1_1) or (L_digitata_M_contig100295_1_1) or (L_digitata_M_contig140139_1_1) or (L_digitata_M_contig119915_1_1) or (L_digitata_M_contig150739_1_1) or (L_digitata_M_contig127789_1_1) or (L_digitata_M_contig80737_1_1).
- a (3R)-3-hydroxyoctadecanoyl-[acp] → a (2E)-octadec-2-enoyl-[acp] + H2O in the cytosol. 3-hydroxystearoyl-[acyl-carrier protein] dehydratase, encoded by (L_digitata_M_contig16517_1_1) or (L_digitata_M_contig155576_1_1) or (L_digitata_M_contig104060_1_1 and L_digitata_M_contig33375_1_1) or (L_digitata_M_contig58006_4_1).
- a (2E)-octadec-2-enoyl-[acp] + NADH + H+ → a stearoyl-[acp] + NAD+ in the cytosol. trans-octadec-2-enoyl-[acyl-carrier-protein] reductase, encoded by (L_digitata_M_contig92581_1_1) or (L_digitata_M_contig142951_1_1).
- 6-O-α-mycolyl-trehalose 6-phosphate + H2O → phosphate + α, α'-trehalose 6-α-mycolate in the cytosol. 6-O-mycolyl-trehalose-6-phosphatase, encoded by (L_digitata_M_contig10920_1_1) or (L_digitata_M_contig6934_2_1) or (L_digitata_M_contig37652_1_1) or (L_digitata_M_contig55979_1_1) or (L_digitata_M_contig34834_2_1) or (L_digitata_M_contig142963_1_1 and L_digitata_M_contig131939_2_1 and L_digitata_M_contig104143_1_1) or (L_digitata_M_contig29228_2_1) or (L_digitata_M_contig75799_1_1) or (L_digitata_M_contig1836_2_1) or (L_digitata_M_contig1441_5_1 and L_digitata_M_contig26312_1_1) or (L_digitata_M_contig11384_1_1 and L_digitata_M_contig12677_1_3 and L_digitata_M_contig7352_1_1) or (L_digitata_M_contig18014_1_1) or (L_digitata_M_contig16268_1_1 and L_digitata_M_contig16268_2_1 and L_digitata_M_contig52079_1_1 and L_digitata_M_contig6934_2_1) or (L_digitata_M_contig147819_1_1) or (L_digitata_M_contig26312_1_1) or (L_digitata_M_contig12677_1_3 and L_digitata_M_contig7352_1_1) or (L_digitata_M_contig77826_1_1) or (L_digitata_M_contig34834_1_1 and L_digitata_M_contig3983_2_1) or (L_digitata_M_contig27301_1_1 and L_digitata_M_contig112544_1_1 and L_digitata_M_contig97570_1_1) or (L_digitata_M_contig16268_2_1) or (L_digitata_M_contig52079_1_1) or (L_digitata_M_contig16268_1_1) or (L_digitata_M_contig10920_1_1 and L_digitata_M_contig77826_1_1) or (L_digitata_M_contig75799_1_1 and L_digitata_M_contig4305_1_1 and L_digitata_M_contig67940_1_1) or (L_digitata_M_contig16268_1_1 and L_digitata_M_contig16268_2_1) or (L_digitata_M_contig12677_1_3) or (L_digitata_M_contig21444_1_1 and L_digitata_M_contig3983_2_1 and L_digitata_M_contig54398_1_1 and L_digitata_M_contig34834_1_1 and L_digitata_M_contig34834_2_1) or (L_digitata_M_contig37652_2_1) or (L_digitata_M_contig34834_1_1 and L_digitata_M_contig21444_1_1 and L_digitata_M_contig34834_2_1 and L_digitata_M_contig3983_2_1) or (L_digitata_M_contig11384_1_1) or (L_digitata_M_contig146020_1_1 and L_digitata_M_contig147819_1_1) or (L_digitata_M_contig7117_1_3) or (L_digitata_M_contig67940_1_1) or (L_digitata_M_contig51627_2_2) or (L_digitata_M_contig4305_1_1) or (L_digitata_M_contig54398_1_1) or (L_digitata_M_contig59881_1_2) or (L_digitata_M_contig75799_1_1 and L_digitata_M_contig112544_1_1 and L_digitata_M_contig97570_1_1 and L_digitata_M_contig37213_2_1 and L_digitata_M_contig36586_1_1 and L_digitata_M_contig4305_1_1 and L_digitata_M_contig27301_1_1 and L_digitata_M_contig109283_1_1 and L_digitata_M_contig67940_1_1) or (L_digitata_M_contig1441_5_1) or (L_digitata_M_contig97570_1_1) or (L_digitata_M_contig7352_1_1) or (L_digitata_M_contig26431_1_1) or (L_digitata_M_contig78690_1_1 and L_digitata_M_contig1441_5_1 and L_digitata_M_contig26312_1_1) or (L_digitata_M_contig37213_2_1) or (L_digitata_M_contig23106_1_1).
- 6-O-cis-methoxy-mycolyl-trehalose 6-phosphate + H2O → trehalose-cis-methoxy-mono-mycolate + phosphate in the cytosol. 6-O-cis-methoxy-mycolyl-trehalose-6-phosphatase, encoded by (L_digitata_M_contig10920_1_1) or (L_digitata_M_contig1441_5_1 and L_digitata_M_contig26312_1_1) or (L_digitata_M_contig21444_1_1 and L_digitata_M_contig3983_2_1 and L_digitata_M_contig54398_1_1 and L_digitata_M_contig34834_1_1 and L_digitata_M_contig34834_2_1) or (L_digitata_M_contig1836_2_1) or (L_digitata_M_contig26431_1_1) or (L_digitata_M_contig67940_1_1) or (L_digitata_M_contig6934_2_1) or (L_digitata_M_contig12677_1_3) or (L_digitata_M_contig77826_1_1) or (L_digitata_M_contig34834_1_1 and L_digitata_M_contig3983_2_1) or (L_digitata_M_contig18014_1_1) or (L_digitata_M_contig27301_1_1 and L_digitata_M_contig112544_1_1 and L_digitata_M_contig97570_1_1) or (L_digitata_M_contig11384_1_1 and L_digitata_M_contig12677_1_3 and L_digitata_M_contig7352_1_1) or (L_digitata_M_contig16268_2_1) or (L_digitata_M_contig55979_1_1) or (L_digitata_M_contig52079_1_1) or (L_digitata_M_contig16268_1_1) or (L_digitata_M_contig7352_1_1) or (L_digitata_M_contig37213_2_1) or (L_digitata_M_contig37652_1_1) or (L_digitata_M_contig34834_2_1) or (L_digitata_M_contig142963_1_1 and L_digitata_M_contig131939_2_1 and L_digitata_M_contig104143_1_1) or (L_digitata_M_contig29228_2_1) or (L_digitata_M_contig75799_1_1) or (L_digitata_M_contig16268_1_1 and L_digitata_M_contig16268_2_1 and L_digitata_M_contig52079_1_1 and L_digitata_M_contig6934_2_1) or (L_digitata_M_contig16268_1_1 and L_digitata_M_contig16268_2_1) or (L_digitata_M_contig7117_1_3) or (L_digitata_M_contig75799_1_1 and L_digitata_M_contig4305_1_1 and L_digitata_M_contig67940_1_1) or (L_digitata_M_contig147819_1_1) or (L_digitata_M_contig26312_1_1) or (L_digitata_M_contig12677_1_3 and L_digitata_M_contig7352_1_1) or (L_digitata_M_contig10920_1_1 and L_digitata_M_contig77826_1_1) or (L_digitata_M_contig37652_2_1) or (L_digitata_M_contig34834_1_1 and L_digitata_M_contig21444_1_1 and L_digitata_M_contig34834_2_1 and L_digitata_M_contig3983_2_1) or (L_digitata_M_contig11384_1_1) or (L_digitata_M_contig146020_1_1 and L_digitata_M_contig147819_1_1) or (L_digitata_M_contig51627_2_2) or (L_digitata_M_contig4305_1_1) or (L_digitata_M_contig54398_1_1) or (L_digitata_M_contig59881_1_2) or (L_digitata_M_contig75799_1_1 and L_digitata_M_contig112544_1_1 and L_digitata_M_contig97570_1_1 and L_digitata_M_contig37213_2_1 and L_digitata_M_contig36586_1_1 and L_digitata_M_contig4305_1_1 and L_digitata_M_contig27301_1_1 and L_digitata_M_contig109283_1_1 and L_digitata_M_contig67940_1_1) or (L_digitata_M_contig1441_5_1) or (L_digitata_M_contig97570_1_1) or (L_digitata_M_contig78690_1_1 and L_digitata_M_contig1441_5_1 and L_digitata_M_contig26312_1_1) or (L_digitata_M_contig23106_1_1).
- 6-O-trans-methoxy-mycolyl-trehalose 6-phosphate + H2O → trehalose-trans-methoxy-mono-mycolate + phosphate in the cytosol. 6-O-trans-methoxy-mycolyl-trehalose-6-phosphatase, encoded by (L_digitata_M_contig77826_1_1) or (L_digitata_M_contig54398_1_1) or (L_digitata_M_contig10920_1_1) or (L_digitata_M_contig75799_1_1) or (L_digitata_M_contig1836_2_1) or (L_digitata_M_contig16268_1_1 and L_digitata_M_contig16268_2_1) or (L_digitata_M_contig29228_2_1) or (L_digitata_M_contig34834_1_1 and L_digitata_M_contig3983_2_1) or (L_digitata_M_contig18014_1_1) or (L_digitata_M_contig147819_1_1) or (L_digitata_M_contig12677_1_3) or (L_digitata_M_contig1441_5_1 and L_digitata_M_contig26312_1_1) or (L_digitata_M_contig16268_1_1 and L_digitata_M_contig16268_2_1 and L_digitata_M_contig52079_1_1 and L_digitata_M_contig6934_2_1) or (L_digitata_M_contig75799_1_1 and L_digitata_M_contig112544_1_1 and L_digitata_M_contig97570_1_1 and L_digitata_M_contig37213_2_1 and L_digitata_M_contig36586_1_1 and L_digitata_M_contig4305_1_1 and L_digitata_M_contig27301_1_1 and L_digitata_M_contig109283_1_1 and L_digitata_M_contig67940_1_1) or (L_digitata_M_contig6934_2_1) or (L_digitata_M_contig27301_1_1 and L_digitata_M_contig112544_1_1 and L_digitata_M_contig97570_1_1) or (L_digitata_M_contig55979_1_1) or (L_digitata_M_contig16268_1_1) or (L_digitata_M_contig21444_1_1 and L_digitata_M_contig3983_2_1 and L_digitata_M_contig54398_1_1 and L_digitata_M_contig34834_1_1 and L_digitata_M_contig34834_2_1) or (L_digitata_M_contig26312_1_1) or (L_digitata_M_contig1441_5_1) or (L_digitata_M_contig4305_1_1) or (L_digitata_M_contig37652_2_1) or (L_digitata_M_contig75799_1_1 and L_digitata_M_contig4305_1_1 and L_digitata_M_contig67940_1_1) or (L_digitata_M_contig12677_1_3 and L_digitata_M_contig7352_1_1) or (L_digitata_M_contig52079_1_1) or (L_digitata_M_contig146020_1_1 and L_digitata_M_contig147819_1_1) or (L_digitata_M_contig10920_1_1 and L_digitata_M_contig77826_1_1) or (L_digitata_M_contig97570_1_1) or (L_digitata_M_contig67940_1_1) or (L_digitata_M_contig7117_1_3) or (L_digitata_M_contig34834_2_1) or (L_digitata_M_contig59881_1_2) or (L_digitata_M_contig7352_1_1) or (L_digitata_M_contig26431_1_1) or (L_digitata_M_contig78690_1_1 and L_digitata_M_contig1441_5_1 and L_digitata_M_contig26312_1_1) or (L_digitata_M_contig11384_1_1 and L_digitata_M_contig12677_1_3 and L_digitata_M_contig7352_1_1) or (L_digitata_M_contig16268_2_1) or (L_digitata_M_contig51627_2_2) or (L_digitata_M_contig37213_2_1) or (L_digitata_M_contig37652_1_1) or (L_digitata_M_contig142963_1_1 and L_digitata_M_contig131939_2_1 and L_digitata_M_contig104143_1_1) or (L_digitata_M_contig34834_1_1 and L_digitata_M_contig21444_1_1 and L_digitata_M_contig34834_2_1 and L_digitata_M_contig3983_2_1) or (L_digitata_M_contig11384_1_1) or (L_digitata_M_contig23106_1_1).
- 6-O-cis-keto-mycolyl-trehalose 6-phosphate + H2O → trehalose-cis-keto-mono-mycolate + phosphate in the cytosol. 6-O-cis-keto-mycolyl-trehalose-6-phosphatase, encoded by (L_digitata_M_contig10920_1_1) or (L_digitata_M_contig6934_2_1) or (L_digitata_M_contig37652_1_1) or (L_digitata_M_contig55979_1_1) or (L_digitata_M_contig34834_2_1) or (L_digitata_M_contig142963_1_1 and L_digitata_M_contig131939_2_1 and L_digitata_M_contig104143_1_1) or (L_digitata_M_contig29228_2_1) or (L_digitata_M_contig75799_1_1) or (L_digitata_M_contig1836_2_1) or (L_digitata_M_contig1441_5_1 and L_digitata_M_contig26312_1_1) or (L_digitata_M_contig11384_1_1 and L_digitata_M_contig12677_1_3 and L_digitata_M_contig7352_1_1) or (L_digitata_M_contig18014_1_1) or (L_digitata_M_contig147819_1_1) or (L_digitata_M_contig26312_1_1) or (L_digitata_M_contig12677_1_3 and L_digitata_M_contig7352_1_1) or (L_digitata_M_contig10920_1_1 and L_digitata_M_contig77826_1_1) or (L_digitata_M_contig75799_1_1 and L_digitata_M_contig4305_1_1 and L_digitata_M_contig67940_1_1) or (L_digitata_M_contig16268_1_1 and L_digitata_M_contig16268_2_1) or (L_digitata_M_contig12677_1_3) or (L_digitata_M_contig21444_1_1 and L_digitata_M_contig3983_2_1 and L_digitata_M_contig54398_1_1 and L_digitata_M_contig34834_1_1 and L_digitata_M_contig34834_2_1) or (L_digitata_M_contig37652_2_1) or (L_digitata_M_contig34834_1_1 and L_digitata_M_contig21444_1_1 and L_digitata_M_contig34834_2_1 and L_digitata_M_contig3983_2_1) or (L_digitata_M_contig77826_1_1) or (L_digitata_M_contig11384_1_1) or (L_digitata_M_contig146020_1_1 and L_digitata_M_contig147819_1_1) or (L_digitata_M_contig7117_1_3) or (L_digitata_M_contig67940_1_1) or (L_digitata_M_contig51627_2_2) or (L_digitata_M_contig4305_1_1) or (L_digitata_M_contig54398_1_1) or (L_digitata_M_contig59881_1_2) or (L_digitata_M_contig52079_1_1) or (L_digitata_M_contig16268_1_1) or (L_digitata_M_contig34834_1_1 and L_digitata_M_contig3983_2_1) or (L_digitata_M_contig16268_1_1 and L_digitata_M_contig16268_2_1 and L_digitata_M_contig52079_1_1 and L_digitata_M_contig6934_2_1) or (L_digitata_M_contig75799_1_1 and L_digitata_M_contig112544_1_1 and L_digitata_M_contig97570_1_1 and L_digitata_M_contig37213_2_1 and L_digitata_M_contig36586_1_1 and L_digitata_M_contig4305_1_1 and L_digitata_M_contig27301_1_1 and L_digitata_M_contig109283_1_1 and L_digitata_M_contig67940_1_1) or (L_digitata_M_contig27301_1_1 and L_digitata_M_contig112544_1_1 and L_digitata_M_contig97570_1_1) or (L_digitata_M_contig1441_5_1) or (L_digitata_M_contig97570_1_1) or (L_digitata_M_contig7352_1_1) or (L_digitata_M_contig26431_1_1) or (L_digitata_M_contig78690_1_1 and L_digitata_M_contig1441_5_1 and L_digitata_M_contig26312_1_1) or (L_digitata_M_contig16268_2_1) or (L_digitata_M_contig37213_2_1) or (L_digitata_M_contig23106_1_1).
- 6-O-trans-keto-mycolyl-trehalose 6-phosphate + H2O → trehalose-trans-keto-mono-mycolate + phosphate in the cytosol. 6-O-trans-keto-mycolyl-trehalose-6-phosphatase, encoded by (L_digitata_M_contig10920_1_1) or (L_digitata_M_contig6934_2_1) or (L_digitata_M_contig37652_1_1) or (L_digitata_M_contig55979_1_1) or (L_digitata_M_contig34834_2_1) or (L_digitata_M_contig142963_1_1 and L_digitata_M_contig131939_2_1 and L_digitata_M_contig104143_1_1) or (L_digitata_M_contig29228_2_1) or (L_digitata_M_contig75799_1_1) or (L_digitata_M_contig1836_2_1) or (L_digitata_M_contig1441_5_1 and L_digitata_M_contig26312_1_1) or (L_digitata_M_contig11384_1_1 and L_digitata_M_contig12677_1_3 and L_digitata_M_contig7352_1_1) or (L_digitata_M_contig18014_1_1) or (L_digitata_M_contig16268_1_1 and L_digitata_M_contig16268_2_1 and L_digitata_M_contig52079_1_1 and L_digitata_M_contig6934_2_1) or (L_digitata_M_contig16268_1_1 and L_digitata_M_contig16268_2_1) or (L_digitata_M_contig77826_1_1) or (L_digitata_M_contig7117_1_3) or (L_digitata_M_contig21444_1_1 and L_digitata_M_contig3983_2_1 and L_digitata_M_contig54398_1_1 and L_digitata_M_contig34834_1_1 and L_digitata_M_contig34834_2_1) or (L_digitata_M_contig12677_1_3) or (L_digitata_M_contig75799_1_1 and L_digitata_M_contig4305_1_1 and L_digitata_M_contig67940_1_1) or (L_digitata_M_contig147819_1_1) or (L_digitata_M_contig26312_1_1) or (L_digitata_M_contig12677_1_3 and L_digitata_M_contig7352_1_1) or (L_digitata_M_contig10920_1_1 and L_digitata_M_contig77826_1_1) or (L_digitata_M_contig37652_2_1) or (L_digitata_M_contig34834_1_1 and L_digitata_M_contig21444_1_1 and L_digitata_M_contig34834_2_1 and L_digitata_M_contig3983_2_1) or (L_digitata_M_contig11384_1_1) or (L_digitata_M_contig146020_1_1 and L_digitata_M_contig147819_1_1) or (L_digitata_M_contig67940_1_1) or (L_digitata_M_contig51627_2_2) or (L_digitata_M_contig4305_1_1) or (L_digitata_M_contig54398_1_1) or (L_digitata_M_contig59881_1_2) or (L_digitata_M_contig52079_1_1) or (L_digitata_M_contig16268_1_1) or (L_digitata_M_contig34834_1_1 and L_digitata_M_contig3983_2_1) or (L_digitata_M_contig75799_1_1 and L_digitata_M_contig112544_1_1 and L_digitata_M_contig97570_1_1 and L_digitata_M_contig37213_2_1 and L_digitata_M_contig36586_1_1 and L_digitata_M_contig4305_1_1 and L_digitata_M_contig27301_1_1 and L_digitata_M_contig109283_1_1 and L_digitata_M_contig67940_1_1) or (L_digitata_M_contig27301_1_1 and L_digitata_M_contig112544_1_1 and L_digitata_M_contig97570_1_1) or (L_digitata_M_contig1441_5_1) or (L_digitata_M_contig97570_1_1) or (L_digitata_M_contig7352_1_1) or (L_digitata_M_contig26431_1_1) or (L_digitata_M_contig78690_1_1 and L_digitata_M_contig1441_5_1 and L_digitata_M_contig26312_1_1) or (L_digitata_M_contig16268_2_1) or (L_digitata_M_contig37213_2_1) or (L_digitata_M_contig23106_1_1).
- S-adenosyl-L-methionine + a cis-delta19-37-methoxy-38-methyl-C57:1-[acp] → a cis-methoxy-C59-meroacyl-[acp] + S-adenosyl-L-homocysteine + H+ in the cytosol. cis-cyclopropane-Δ19-37-hydroxy-38-methyl-C57:1-[acp] synthase, encoded by L_digitata_M_contig3489_1_1.
- S-adenosyl-L-methionine + a cis-delta21-39-oxo-40-methyl-C59:1-[acp] → a cis-keto-C60-meroacyl-[acp] + S-adenosyl-L-homocysteine + H+ in the cytosol. cis-Δ21-39-hydroxy-40-methyl-C59:1-[acp] reductase, encoded by L_digitata_M_contig3489_1_1.
- ATP + cerotoyl-CoA + hydrogencarbonate → 2-carboxycerotoyl-CoA + ADP + phosphate + H+ in the cytosol. cerotoyl-CoA carboxylase, encoded by (L_digitata_M_contig31314_1_1) or (L_digitata_M_contig4707_1_1 and L_digitata_M_contig7191_3_1 and L_digitata_M_contig140318_1_1 and L_digitata_M_contig71370_1_1 and L_digitata_M_contig141427_1_1 and L_digitata_M_contig126027_1_1) or (L_digitata_M_contig22254_1_1) or (L_digitata_M_contig93624_1_1) or (L_digitata_M_contig27657_1_1) or (L_digitata_M_contig73812_1_1 and L_digitata_M_contig62412_1_1 and L_digitata_M_contig4707_2_1) or (L_digitata_M_contig71370_1_1 and L_digitata_M_contig7191_3_1) or (L_digitata_M_contig4707_2_1) or (L_digitata_M_contig7191_3_1) or (L_digitata_M_contig140318_1_1 and L_digitata_M_contig4707_1_1) or (L_digitata_M_contig5721_1_2) or (L_digitata_M_contig140180_1_1) or (L_digitata_M_contig4707_1_1 and L_digitata_M_contig7191_3_1 and L_digitata_M_contig140318_1_1 and L_digitata_M_contig62412_1_1 and L_digitata_M_contig73812_1_1 and L_digitata_M_contig71370_1_1 and L_digitata_M_contig141427_1_1 and L_digitata_M_contig126027_1_1 and L_digitata_M_contig4707_2_1) or (L_digitata_M_contig139302_1_1 and L_digitata_M_contig117930_1_1) or (L_digitata_M_contig116370_1_1 and L_digitata_M_contig104875_1_1) or (L_digitata_M_contig79320_1_1 and L_digitata_M_contig22254_1_1) or (L_digitata_M_contig114930_1_1 and L_digitata_M_contig104155_1_1 and L_digitata_M_contig56134_1_2 and L_digitata_M_contig47157_1_1 and L_digitata_M_contig109004_1_1 and L_digitata_M_contig103988_1_1 and L_digitata_M_contig149027_1_1 and L_digitata_M_contig154946_1_1) or (L_digitata_M_contig141427_1_1 and L_digitata_M_contig126027_1_1) or (L_digitata_M_contig126027_1_1) or (L_digitata_M_contig71370_1_1) or (L_digitata_M_contig42091_1_1) or (L_digitata_M_contig103478_1_1) or (L_digitata_M_contig148700_1_1).
- a palmitoyl-[acp domain within a fatty acid synthase] + malonyl-CoA + H+ → a 3-oxooctadecanoyl-[acp domain within a fatty acid synthase] + CO2 + CoA in the cytosol. fatty-acyl-CoA synthase, encoded by L_digitata_M_contig5165_4_2.
- a 3-oxooctadecanoyl-[acp domain within a fatty acid synthase] + NADPH + H+ → a (3R)-3-hydroxyoctadecanoyl-[acp domain within a fatty acid synthase] + NADP+ in the cytosol. fatty-acyl-CoA synthase, encoded by L_digitata_M_contig5165_4_2.
- a (3R)-3-hydroxyoctadecanoyl-[acp domain within a fatty acid synthase] → a (2E)-octadec-2-enoyl-[acp domain within a fatty acid synthase] + H2O in the cytosol. fatty-acyl-CoA synthase, encoded by L_digitata_M_contig5165_4_2.
- a (2E)-octadec-2-enoyl-[acp domain within a fatty acid synthase] + NADPH + H+ → a stearoyl-[acp domain within a fatty acid synthase] + NADP+ in the cytosol. fatty-acyl-CoA synthase, encoded by L_digitata_M_contig5165_4_2.

Genes: L_digitata_M_contig16517_1_1, L_digitata_M_contig155576_1_1, L_digitata_M_contig104060_1_1, L_digitata_M_contig33375_1_1, L_digitata_M_contig58006_4_1, L_digitata_M_contig5165_4_2, L_digitata_M_contig5300_1_1, L_digitata_M_contig1477_4_2, L_digitata_M_contig8234_1_1, L_digitata_M_contig17050_1_1, L_digitata_M_contig112905_2_1, L_digitata_M_contig8344_2_3, L_digitata_M_contig137506_2_1, L_digitata_M_contig142025_1_1, L_digitata_M_contig112263_1_1, L_digitata_M_contig11964_1_1, L_digitata_M_contig48743_1_1, L_digitata_M_contig5576_7_2, L_digitata_M_contig18250_1_1, L_digitata_M_contig52614_2_1, L_digitata_M_contig130892_1_1, L_digitata_M_contig99255_1_1, L_digitata_M_contig68899_1_1, L_digitata_M_contig104978_1_1, L_digitata_M_contig55436_1_1, L_digitata_M_contig151535_1_1, L_digitata_M_contig58805_1_1, L_digitata_M_contig105704_1_1, L_digitata_M_contig130116_1_1, L_digitata_M_contig83183_2_1, L_digitata_M_contig137526_1_1, L_digitata_M_contig78811_1_1, L_digitata_M_contig62590_2_1, L_digitata_M_contig116703_1_1, L_digitata_M_contig149445_1_1, L_digitata_M_contig2715_2_2, L_digitata_M_contig96803_1_1, L_digitata_M_contig23762_1_1, L_digitata_M_contig133631_1_1, L_digitata_M_contig67900_1_1, L_digitata_M_contig72879_2_1, L_digitata_M_contig118916_2_1, L_digitata_M_contig134895_1_1, L_digitata_M_contig126353_1_1, L_digitata_M_contig106181_1_1, L_digitata_M_contig100295_1_1, L_digitata_M_contig140139_1_1, L_digitata_M_contig119915_1_1, L_digitata_M_contig150739_1_1, L_digitata_M_contig127789_1_1, L_digitata_M_contig80737_1_1, L_digitata_M_contig65925_1_1, L_digitata_M_contig144518_1_1, L_digitata_M_contig29415_1_1, L_digitata_M_contig8604_1_3, L_digitata_M_contig75952_1_1, L_digitata_M_contig82101_1_1, L_digitata_M_contig138808_1_1, L_digitata_M_contig151548_1_1, L_digitata_M_contig127287_1_1, L_digitata_M_contig53754_2_1, L_digitata_M_contig116297_1_1, L_digitata_M_contig88324_1_1, L_digitata_M_contig109568_1_1, L_digitata_M_contig41841_3_1, L_digitata_M_contig92581_1_1, L_digitata_M_contig142951_1_1, L_digitata_M_contig18291_5_1, L_digitata_M_contig16659_1_1, L_digitata_M_contig64974_1_1, L_digitata_M_contig141296_1_1, L_digitata_M_contig142590_2_1, L_digitata_M_contig99199_1_1, L_digitata_M_contig78811_2_1, L_digitata_M_contig65804_2_1, L_digitata_M_contig150078_1_1, L_digitata_M_contig142635_1_1, L_digitata_M_contig154023_1_1, L_digitata_M_contig141331_1_1, L_digitata_M_contig87386_1_1, L_digitata_M_contig10920_1_1, L_digitata_M_contig6934_2_1, L_digitata_M_contig37652_1_1, L_digitata_M_contig55979_1_1, L_digitata_M_contig34834_2_1, L_digitata_M_contig142963_1_1, L_digitata_M_contig131939_2_1, L_digitata_M_contig104143_1_1, L_digitata_M_contig29228_2_1, L_digitata_M_contig75799_1_1, L_digitata_M_contig1836_2_1, L_digitata_M_contig1441_5_1, L_digitata_M_contig26312_1_1, L_digitata_M_contig11384_1_1, L_digitata_M_contig12677_1_3, L_digitata_M_contig7352_1_1, L_digitata_M_contig18014_1_1, L_digitata_M_contig16268_1_1, L_digitata_M_contig16268_2_1, L_digitata_M_contig52079_1_1, L_digitata_M_contig147819_1_1, L_digitata_M_contig77826_1_1, L_digitata_M_contig34834_1_1, L_digitata_M_contig3983_2_1, L_digitata_M_contig27301_1_1, L_digitata_M_contig112544_1_1, L_digitata_M_contig97570_1_1, L_digitata_M_contig4305_1_1, L_digitata_M_contig67940_1_1, L_digitata_M_contig21444_1_1, L_digitata_M_contig54398_1_1, L_digitata_M_contig37652_2_1, L_digitata_M_contig146020_1_1, L_digitata_M_contig7117_1_3, L_digitata_M_contig51627_2_2, L_digitata_M_contig59881_1_2, L_digitata_M_contig37213_2_1, L_digitata_M_contig36586_1_1, L_digitata_M_contig109283_1_1, L_digitata_M_contig26431_1_1, L_digitata_M_contig78690_1_1, L_digitata_M_contig23106_1_1, L_digitata_M_contig3489_1_1, L_digitata_M_contig31314_1_1, L_digitata_M_contig4707_1_1, L_digitata_M_contig7191_3_1, L_digitata_M_contig140318_1_1, L_digitata_M_contig71370_1_1, L_digitata_M_contig141427_1_1, L_digitata_M_contig126027_1_1, L_digitata_M_contig22254_1_1, L_digitata_M_contig93624_1_1, L_digitata_M_contig27657_1_1, L_digitata_M_contig73812_1_1, L_digitata_M_contig62412_1_1, L_digitata_M_contig4707_2_1, L_digitata_M_contig5721_1_2, L_digitata_M_contig140180_1_1, L_digitata_M_contig139302_1_1, L_digitata_M_contig117930_1_1, L_digitata_M_contig116370_1_1, L_digitata_M_contig104875_1_1, L_digitata_M_contig79320_1_1, L_digitata_M_contig114930_1_1, L_digitata_M_contig104155_1_1, L_digitata_M_contig56134_1_2, L_digitata_M_contig47157_1_1, L_digitata_M_contig109004_1_1, L_digitata_M_contig103988_1_1, L_digitata_M_contig149027_1_1, L_digitata_M_contig154946_1_1, L_digitata_M_contig42091_1_1, L_digitata_M_contig103478_1_1, L_digitata_M_contig148700_1_1

Subsystem: mycolate biosynthesis